IMP biosynthesis via de novo pathway in Georgenia satyanarayanai

Class: Purine metabolism. Proteins placed by automatic annotation (unreviewed entries).

Sub-pathway: IMP from 5-formamido-1-(5-phospho-D-ribosyl)imidazole-4-carboxamide
Step 1 of 1: IMP cyclohydrolase (EC 3.5.4.10); phosphoribosylaminoimidazolecarboxamide formyltransferase (EC 2.1.2.3). Genes: purH (SAMN05216184_103188, A0A2Y9A6V9)
  IMP + H2O = 5-formamido-1-(5-phospho-D-ribosyl)imidazole-4-carboxamide [RHEA:18445]
  (6R)-10-formyltetrahydrofolate + 5-amino-1-(5-phospho-beta-D-ribosyl)imidazole-4-carboxamide = 5-formamido-1-(5-phospho-D-ribosyl)imidazole-4-carboxamide + (6S)-5,6,7,8-tetrahydrofolate [RHEA:22192]

Sub-pathway: N(1)-(5-phospho-D-ribosyl)glycinamide from 5-phospho-alpha-D-ribose 1-diphosphate
Step 1 of 2: amidophosphoribosyltransferase (EC 2.4.2.14). Genes: purF (SAMN05216184_11175, A0A2Y9C7C1)
  5-phospho-beta-D-ribosylamine + L-glutamate + diphosphate = 5-phospho-alpha-D-ribose 1-diphosphate + L-glutamine + H2O [RHEA:14905]
Step 2 of 2: phosphoribosylamine--glycine ligase (EC 6.3.4.13). Genes: purD (SAMN05216184_11153, A0A2Y9ARB7)
  5-phospho-beta-D-ribosylamine + glycine + ATP = N(1)-(5-phospho-beta-D-ribosyl)glycinamide + ADP + phosphate + H(+) [RHEA:17453]

Sub-pathway: N(2)-formyl-N(1)-(5-phospho-D-ribosyl)glycinamide from N(1)-(5-phospho-D-ribosyl)glycinamide (10-formyl THF route)
Step 1 of 1: phosphoribosylglycinamide formyltransferase 1 (EC 2.1.2.2). Genes: purN (SAMN05216184_103191, A0A2Y9ACH2)
  N(1)-(5-phospho-beta-D-ribosyl)glycinamide + (6R)-10-formyltetrahydrofolate = N(2)-formyl-N(1)-(5-phospho-beta-D-ribosyl)glycinamide + (6S)-5,6,7,8-tetrahydrofolate + H(+) [RHEA:15053]

Sub-pathway: 5-amino-1-(5-phospho-D-ribosyl)imidazole from N(2)-formyl-N(1)-(5-phospho-D-ribosyl)glycinamide
Step 1 of 2: phosphoribosylformylglycinamidine synthase (EC 6.3.5.3). Genes: purL (SAMN05216184_11168, A0A2Y9AKP9), purS (SAMN05216184_11156, A0A2Y9BZV5)
  N(2)-formyl-N(1)-(5-phospho-beta-D-ribosyl)glycinamide + L-glutamine + ATP + H2O = 2-formamido-N(1)-(5-O-phospho-beta-D-ribosyl)acetamidine + L-glutamate + ADP + phosphate + H(+) [RHEA:17129]
Step 1 of 2: phosphoribosylformylglycinamidine synthase (EC 6.3.5.3); glutaminase (EC 3.5.1.2). Genes: purQ (SAMN05216184_11157, A0A2Y9AKJ5)
  N(2)-formyl-N(1)-(5-phospho-beta-D-ribosyl)glycinamide + L-glutamine + ATP + H2O = 2-formamido-N(1)-(5-O-phospho-beta-D-ribosyl)acetamidine + L-glutamate + ADP + phosphate + H(+) [RHEA:17129]
  L-glutamine + H2O = L-glutamate + NH4(+) [RHEA:15889]
Step 2 of 2: phosphoribosylformylglycinamidine cyclo-ligase (EC 6.3.3.1). Genes: purM (SAMN05216184_11176, A0A2Y9ALM0)
  2-formamido-N(1)-(5-O-phospho-beta-D-ribosyl)acetamidine + ATP = 5-amino-1-(5-phospho-beta-D-ribosyl)imidazole + ADP + phosphate + H(+) [RHEA:23032]

Sub-pathway: 5-amino-1-(5-phospho-D-ribosyl)imidazole-4-carboxylate from 5-amino-1-(5-phospho-D-ribosyl)imidazole (N5-CAIR route)
Step 1 of 2: 5-(carboxyamino)imidazole ribonucleotide synthase (EC 6.3.4.18). Genes: purK (SAMN05216184_1255, A0A2Y9AS93)
  5-amino-1-(5-phospho-beta-D-ribosyl)imidazole + hydrogencarbonate + ATP = 5-carboxyamino-1-(5-phospho-D-ribosyl)imidazole + ADP + phosphate + 2 H(+) [RHEA:19317]
Step 2 of 2: 5-(carboxyamino)imidazole ribonucleotide mutase (EC 5.4.99.18). Genes: purE (SAMN05216184_1256, A0A2Y9AS61)
  5-carboxyamino-1-(5-phospho-D-ribosyl)imidazole + H(+) = 5-amino-1-(5-phospho-D-ribosyl)imidazole-4-carboxylate [RHEA:13193]

Sub-pathway: 5-amino-1-(5-phospho-D-ribosyl)imidazole-4-carboxamide from 5-amino-1-(5-phospho-D-ribosyl)imidazole-4-carboxylate
Step 1 of 2: phosphoribosylaminoimidazolesuccinocarboxamide synthase (EC 6.3.2.6). Genes: purC (SAMN05216184_11154, A0A2Y9ARY9)
  5-amino-1-(5-phospho-D-ribosyl)imidazole-4-carboxylate + L-aspartate + ATP = (2S)-2-[5-amino-1-(5-phospho-beta-D-ribosyl)imidazole-4-carboxamido]succinate + ADP + phosphate + 2 H(+) [RHEA:22628]

Sub-pathway: formate from 10-formyl-5,6,7,8-tetrahydrofolate
Step 1 of 1: formyltetrahydrofolate deformylase (EC 3.5.1.10). Genes: purU (SAMN05216184_103180, A0A2Y9ACF1)
  (6R)-10-formyltetrahydrofolate + H2O = (6S)-5,6,7,8-tetrahydrofolate + formate + H(+) [RHEA:19833]
